# Protein homeostasis > autophagy > phagophore expansion > ATG8-binding cargo receptor activities > cargo receptor protein (ATI1/2)

Organism: Tarenaya hassleriana
Source: MapMan bin assignment (PLAZA 5.0)

Genes assigned to this bin (4):
THA.LOC104817027, THA.LOC104802035, THA.LOC104825845, THA.LOC104817300

Identifier: 19.3.3.1.1
Parent bin: Protein homeostasis > autophagy > phagophore expansion > ATG8-binding cargo receptor activities
